# RNA processing > organelle machinery > post-transcriptional gene expression regulation

Organism: Solanum lycopersicum
Source: MapMan bin assignment (PLAZA 5.0)

RNA processing > organelle machinery > post-transcriptional gene expression regulation > plastidial mRNA chaperone (RLSB/BSF) (1):
LOC101263198

RNA processing > organelle machinery > post-transcriptional gene expression regulation > plastidial mRNA processing factor (SOT5) (1):
- LOC101268344 (pentatricopeptide repeat-containing protein At1g30610, chloroplastic)

RNA processing > organelle machinery > post-transcriptional gene expression regulation > plastidial mRNA processing factor (DG1) (1):
- Solyc02g092310.4

RNA processing > organelle machinery > post-transcriptional gene expression regulation > plastidial mRNA processing factor (CRP1) (1):
- LOC101245385 (pentatricopeptide repeat-containing protein)

RNA processing > organelle machinery > post-transcriptional gene expression regulation > plastidial mRNA processing factor (PPR10) (2):
LOC101245210, LOC101263225

RNA processing > organelle machinery > post-transcriptional gene expression regulation > plastidial transcript stability factor (HCF152) (1):
- Solyc09g007320.4

RNA processing > organelle machinery > post-transcriptional gene expression regulation > plastidial transcript stability factor (HCF107) (1):
LOC101251873

RNA processing > organelle machinery > post-transcriptional gene expression regulation > plastidial RNA processing factor (PPR287) (1):
- LOC101251698 (pentatricopeptide repeat-containing protein At3g59040)

RNA processing > organelle machinery > post-transcriptional gene expression regulation > mitochondrial transcript stability factor (MTSF1) (1):
Solyc02g081250.3

RNA processing > organelle machinery > post-transcriptional gene expression regulation > plastidial RNA processing factor (SVR7) (1):
LOC101264082

Identifier: 16.11.5
Parent bin: RNA processing > organelle machinery
Child terms with annotated genes: RNA processing > organelle machinery > post-transcriptional gene expression regulation > plastidial mRNA chaperone (RLSB/BSF) (1); RNA processing > organelle machinery > post-transcriptional gene expression regulation > plastidial mRNA processing factor (SOT5) (1); RNA processing > organelle machinery > post-transcriptional gene expression regulation > plastidial mRNA processing factor (DG1) (1); RNA processing > organelle machinery > post-transcriptional gene expression regulation > plastidial mRNA processing factor (CRP1) (1); RNA processing > organelle machinery > post-transcriptional gene expression regulation > plastidial mRNA processing factor (PPR10) (2); RNA processing > organelle machinery > post-transcriptional gene expression regulation > plastidial transcript stability factor (HCF152) (1); RNA processing > organelle machinery > post-transcriptional gene expression regulation > plastidial transcript stability factor (HCF107) (1); RNA processing > organelle machinery > post-transcriptional gene expression regulation > plastidial RNA processing factor (PPR287) (1); RNA processing > organelle machinery > post-transcriptional gene expression regulation > mitochondrial transcript stability factor (MTSF1) (1); RNA processing > organelle machinery > post-transcriptional gene expression regulation > plastidial RNA processing factor (SVR7) (1)
